Spermidine biosynthesis in Sporolactobacillus shoreae

Class: Amine and polyamine biosynthesis. Proteins placed by automatic annotation (unreviewed entries).

Sub-pathway: spermidine from putrescine
Step 1 of 1: spermidine synthase (EC 2.5.1.16). Genes: speE (E4665_08050, A0A4Z0GMZ0)
  S-adenosyl 3-(methylsulfanyl)propylamine + putrescine = S-methyl-5'-thioadenosine + spermidine + H(+) [RHEA:12721]
